Urate degradation in Palleronia salina

Class: Purine metabolism. Proteins placed by automatic annotation (unreviewed entries).

Other members. Genes: SAMN04488012_10590 (A0A1M6GUH1)
